One subsystem of EMBL GEMs Desulfotomaculum aeronauticum DSM 10349, a genome-scale metabolic model of Desulfotomaculum aeronauticum DSM 10349: 25 reactions and 35 genes.
The model file names no subsystems; reactions are grouped by the subsystem or pathway that their identifiers have in BiGG, VMH, KEGG or MetaCyc, so a group may be only a fragment of its pathway.

reaction | equation | compartment | EC | gene rule | PMID
3-deoxy-D-arabino-heptulosonate 7-phosphate synthetase | D-Erythrose 4-phosphate + H2O + Phosphoenolpyruvate => 2-Dehydro-3-deoxy-D-arabino-heptonate 7-phosphate + Phosphate | cytosol | 2.5.1.54 | WP_072913804.1 | -
3-dehydroquinate synthase | 2-Dehydro-3-deoxy-D-arabino-heptonate 7-phosphate => 3-Dehydroquinate + Phosphate | cytosol | 4.2.3.4 | WP_072910794.1 | -
3-dehydroquinate dehydratase, irreversible | 3-Dehydroquinate => 3-Dehydroshikimate + H2O | cytosol | 4.2.1.10 | WP_072910777.1 | -
Shikimate dehydrogenase | 3-Dehydroshikimate + H+ + NADPH <=> NADP+ + Shikimate | cytosol | 1.1.1.282 | WP_072910797.1 | -
Shikimate kinase | ATP + Shikimate => ADP + H+ + Shikimate 5-phosphate | cytosol | 2.7.1.71 | WP_072910795.1 | -
3-phosphoshikimate 1-carboxyvinyltransferase | Phosphoenolpyruvate + Shikimate 5-phosphate <=> 5-O-(1-Carboxyvinyl)-3-phosphoshikimate + Phosphate | cytosol | 2.5.1.19 | WP_072913799.1 | -
Chorismate synthase | 5-O-(1-Carboxyvinyl)-3-phosphoshikimate => Chorismate + Phosphate | cytosol | 4.2.3.5 | WP_072910796.1 | -
Anthranilate synthase | Chorismate + L-Glutamine => Anthranilate + L-Glutamate + H+ + Pyruvate | cytosol | 4.1.3.27 | WP_072913020.1 or WP_072915319.1 or (WP_072912124.1 and WP_072913020.1) | -
Anthranilate phosphoribosyltransferase | Anthranilate + 5-Phospho-alpha-D-ribose 1-diphosphate => Diphosphate + N-(5-Phospho-D-ribosyl)anthranilate | cytosol | 2.4.2.18 | WP_072912119.1 or WP_072913020.1 | -
Phosphoribosylanthranilate isomerase (irreversible) | N-(5-Phospho-D-ribosyl)anthranilate => 1-(2-Carboxyphenylamino)-1-deoxy-D-ribulose 5-phosphate | cytosol | 5.3.1.24 | WP_072912115.1 | -
Indole-3-glycerol-phosphate synthase | 1-(2-Carboxyphenylamino)-1-deoxy-D-ribulose 5-phosphate + H+ => C'-(3-Indolyl)-glycerol 3-phosphate + CO2 + H2O | cytosol | 4.1.1.48 | WP_072912117.1 | -
Tryptophan synthase (indoleglycerol phosphate) | C'-(3-Indolyl)-glycerol 3-phosphate + L-Serine => Glyceraldehyde 3-phosphate + H2O + L-Tryptophan | cytosol | 4.2.1.20 | WP_072912110.1 and WP_072912113.1 | -
Tryptophanase (L-tryptophan) | H2O + L-Tryptophan <=> Indole + Ammonium + Pyruvate | cytosol | 4.1.99.1 | WP_072913935.1 | -
Tryptophan synthase (indole) | Indole + L-Serine => H2O + L-Tryptophan | cytosol | 4.2.1.20 | WP_072912113.1 | -
Tryptophan synthase (indoleglycerol phosphate) | C'-(3-Indolyl)-glycerol 3-phosphate => Glyceraldehyde 3-phosphate + Indole | cytosol | 4.2.1.20 | WP_072912110.1 | -
Phenylalanine transaminase | 2-Oxoglutarate + L-Phenylalanine <=> L-Glutamate + Phenylpyruvate | cytosol | 2.6.1.9 | WP_072910252.1 or WP_072910393.1 or WP_072910394.1 or WP_072912255.1 or WP_072913806.1 or WP_072914006.1 or WP_072915868.1 or WP_072916538.1 or WP_072916766.1 | -
Tyrosine transaminase | 2-Oxoglutarate + L-Tyrosine <=> 3-(4-Hydroxyphenyl)pyruvate + L-Glutamate | cytosol | 2.6.1.1, 2.6.1.5, 2.6.1.57 | WP_072910393.1 or WP_072910394.1 or WP_072912255.1 or WP_072913806.1 or WP_072914006.1 or WP_072916538.1 or WP_072916766.1 | -
Indolepyruvate ferredoxin oxidoreductase (hydroxyphenylpyvurate) | 3-(4-Hydroxyphenyl)pyruvate + CoA + Ferredoxin (oxidized form 4:2) <=> CO2 + H+ + 4 Hydroxyphenylacetyl CoA C29H42N7O18P3S + Ferredoxin (reduced form 4:2) | cytosol | - | (WP_072914010.1 and WP_072914012.1) or (WP_072910727.1 and WP_072910728.1 and WP_072910729.1 and WP_072910730.1) | -
Indolepyruvate ferredoxin oxidoreductase (phenylpyvurate) | CoA + Phenylpyruvate + Ferredoxin (oxidized form 4:2) <=> CO2 + H+ + Phenylacetyl-CoA + Ferredoxin (reduced form 4:2) | cytosol | - | (WP_072914010.1 and WP_072914012.1) or (WP_072910727.1 and WP_072910728.1 and WP_072910729.1 and WP_072910730.1) | -
Indolepyruvate ferredoxin oxidoreductase | CoA + Indolepyruvate + Ferredoxin (oxidized form 4:2) <=> CO2 + H+ + Ferredoxin (reduced form 4:2) + S-2-(indol-3-yl)acetyl-CoA | cytosol | - | (WP_072914010.1 and WP_072914012.1) or (WP_072910727.1 and WP_072910728.1 and WP_072910729.1 and WP_072910730.1) | -
Chorismate mutase | Chorismate => Prephenate | cytosol | 5.4.99.5 | WP_072910772.1 or WP_072913740.1 or WP_072913804.1 or WP_072913809.1 | -
Prephenate dehydrogenase | NAD+ + Prephenate => 3-(4-Hydroxyphenyl)pyruvate + CO2 + NADH | cytosol | 1.3.1.12 | WP_072913799.1 or WP_072913801.1 | -
Prephenate dehydratase | H+ + Prephenate => CO2 + H2O + Phenylpyruvate | cytosol | 4.2.1.91 | WP_072910772.1 | -
Indole 3 pyruvate decarboxylase | H+ + Indolepyruvate <=> CO2 + Indole 3 acetaldehyde | cytosol | 4.1.1.74 | - | -
Phospho-L-tyrosine phosphatase (periplasmic) | H2O + Phosphotyrosine => Phosphate + L-Tyrosine | periplasm | - | - | -

Genes: WP_072912119.1, WP_072913020.1, WP_072915319.1, WP_072912124.1, WP_072910772.1, WP_072913740.1, WP_072913804.1, WP_072913809.1, WP_072910796.1, WP_072910794.1, WP_072910777.1, WP_072912117.1, WP_072914010.1, WP_072914012.1, WP_072910727.1, WP_072910728.1, WP_072910729.1, WP_072910730.1, WP_072910252.1, WP_072910393.1, WP_072910394.1, WP_072912255.1, WP_072913806.1, WP_072914006.1, WP_072915868.1, WP_072916538.1, WP_072916766.1, WP_072913799.1, WP_072913801.1, WP_072912115.1, WP_072910797.1, WP_072910795.1, WP_072913935.1, WP_072912110.1, WP_072912113.1

Subsystem: Tyrosine, Tryptophan, and Phenylalanine Metabolism